Exchange and demand reactions in Haematobacter massiliensis CCUG 47968
Subsystem of EMBL GEMs Haematobacter massiliensis CCUG 47968, a genome-scale metabolic model of Haematobacter massiliensis CCUG 47968. It holds 175 reactions.

Boundary reactions, extracellular space, both ways: (S)-Propane-1,2-diol; D-Glucose; H2O; 2',3'-Cyclic AMP; 2',3'-Cyclic CMP; 2',3'-Cyclic GMP; 2',3'-Cyclic UMP; H+; L-Leucine; 3'-AMP; 3'-cmp; 3'-GMP; 3-Methylbutanoic acid; 3-Oxoadipate; 3'-UMP; 4-Aminobenzoate; 4-Hydroxybenzaldehyde; 4-Hydroxybenzoate; L-Alanine; 4-Hydroxy-L-threonine; Chloride; Acetoacetate; Acetaldehyde; Acetate; Choline; N-Acetylneuraminate; Phosphate; Adenosine; Ammonium; 2-Oxoglutarate; L-Malate; D-Alanyl-D-alanine; D-Alanine; L-Glutamine; Glycine; L-Threonine; L-Arginine; Cys-Gly; N-Acetyl-D-glucosamine(anhydrous)N-Acetylmuramic acid; D Arabinose; Fe3+; L-Lysine; Ornithine; L-Aspartate; Arsenite; Arsenate; Potassium; L-Proline; Methanol; Butanol; Butanesulfonate; Butanesulfonate; Butyrate (n-C4:0); Benzoate; Calcium; 1,5-Diaminopentane; Choline sulfate; Citrate; Magnesium; Mn2+; Co2+; Zinc; Succinate; Formate; Oxalate; CO2; Coenzyme A; Cu2+; Cu+; O2; L-Glutamate; Cytidine; Decanoate (n-C10:0); D-Lactate; 1-deoxy-D-xylulose; Ethanolamine; Ethanesulfonate; Ethanesulfonate; Ethanol; H2; Fe2+; Enterochelin; D-Fructose; Fumarate; Sn-Glycero-3-phosphocholine; Sn-Glycero-3-phospho-1-inositol; Glycerophosphoserine; D-Galactose; Beta D-Galactose; Reduced glutathione; D-Glucuronate 1-phosphate; D-Glucuronate; Glycerol 3-phosphate; Glycine betaine; Glycerol 2-phosphate; Glycolate; Glycerol; 4-Amino-4-deoxy-L-arabinose modified core oligosaccharide lipid A (G. metallireducens, variant 2); Guanosine; Guanine; Hydrogen sulfide; Hexanesulfonate; L-Histidine; 4-Hydroxyphenylacetate; Hypoxanthine; Hexanoate (n-C6:0); Taurine; Indole 3 acetaldehyde; L-Idonate; L-Isoleucine; Myo-Inositol; Isethionic acid; Isethionate; KDO(2)-lipid IV(A); Lactose; L-Lactate; D-Malate; Maltoheptaose; D-Mannose 1-phosphate; Two linked disacharide pentapeptide murein units (uncrosslinked, middle of chain); Two disacharide linked murein units, pentapeptide crosslinked tetrapeptide (A2pm->D-ala) (middle of chain); Three disacharide linked murein units (pentapeptide crosslinked tetrapeptide (A2pm->D-ala) tetrapeptide corsslinked tetrapeptide (A2pm->D-ala)) (middle of chain); Two disacharide linked murein units, tetrapeptide corsslinked tetrapeptide (A2pm->D-ala) (middle of chain); Three disacharide linked murein units (tetrapeptide crosslinked tetrapeptide (A2pm->D-ala) & tetrapeptide corsslinked tetrapeptide (A2pm->D-ala)) (middle of chain); Two linked disacharide pentapeptide and tetrapeptide murein units (uncrosslinked, middle of chain); Two linked disacharide tetrapeptide murein units (uncrosslinked, middle of chain); Two linked disacharide tetrapeptide and tripeptide murein units (uncrosslinked, middle of chain); Two linked disacharide pentapeptide and tripeptide murein units (uncrosslinked, middle of chain); L-Methionine; Molybdate; Methanesulfonate; Nicotinate; Nitrite; Nitrate; Nitric oxide; Oxaloacetate; Undecaprenyl diphosphate galactose-rhamnose-mannose-abequose-acetyl; Octanoate (n-C8:0); Orotate; Phenylacetic acid; Phthiocerol dimycocerosate A (Mtb); Propionate (n-C3:0); 1-Propanol; L-Prolinylglycine; Putrescine; Pyridoxamine; Pyridoxine; Pyruvate; Sulfate; Urate.

Boundary reactions, extracellular space, both ways: L-Valine; Ribitol; Spermidine; D-Ribose; Salmochelin-S4-Fe-III; Salmochelin-S4; Shikimate; Sulfite; Sulfur; Sulfoacetate; Sulfoacetate; Thiamin; Toluene; Trehalose; Thiosulfate; Uracil; Vanillin; Vanillate; Xanthine; D-Xylose.

Boundary reactions, cytosol, leaves the system: 5'-deoxyribose; Bis-molybdopterin guanine dinucleotide; Heme O; Lipoate (protein bound); Siroheme.